# Lipid metabolism > fatty acid biosynthesis > acetyl-CoA generation

Organism: Chara braunii
Source: MapMan bin assignment (PLAZA 5.0)

Lipid metabolism > fatty acid biosynthesis > acetyl-CoA generation > plastidial pyruvate kinase (4):
CBR_g38623, CBR_g3803, CBR_g38625, CBR_g22263

Lipid metabolism > fatty acid biosynthesis > acetyl-CoA generation > plastidial pyruvate dehydrogenase complex (2):
CBR_g2805, CBR_g46

Lipid metabolism > fatty acid biosynthesis > acetyl-CoA generation > plastidial acetyl-CoA synthetase (2):
CBR_g32518 CBR_g19652

Lipid metabolism > fatty acid biosynthesis > acetyl-CoA generation > malonyl-CoA decarboxylase (2):
CBR_g2795, CBR_g2794

Identifier: 5.1.2
Parent bin: Lipid metabolism > fatty acid biosynthesis
Child terms with annotated genes: Lipid metabolism > fatty acid biosynthesis > acetyl-CoA generation > plastidial pyruvate kinase (4); Lipid metabolism > fatty acid biosynthesis > acetyl-CoA generation > plastidial pyruvate dehydrogenase complex (2); Lipid metabolism > fatty acid biosynthesis > acetyl-CoA generation > plastidial acetyl-CoA synthetase (2); Lipid metabolism > fatty acid biosynthesis > acetyl-CoA generation > malonyl-CoA decarboxylase (2)
